EMBL GEMs Polaromonas jejuensis NBRC 106434: Nucleotides and nucleic acids
Organism: Polaromonas jejuensis NBRC 106434
3 reactions and 1 gene.
The model file names no subsystems; reactions are grouped by the subsystem or pathway that their identifiers have in BiGG, VMH, KEGG or MetaCyc, so a group may be only a fragment of its pathway.

1. Deoxycytidine kinase, EC 2.7.1.145, 2.7.1.213, 2.7.1.74
   ATP + Deoxycytidine → ADP + DCMP + H+  (cytosol)

2. Deoxyinosine kinase
   ATP + Deoxyinosine → ADP + DIMP  (cytosol)

3. Uricase, EC 1.7.3.3
   2 H2O + O2 + Urate → Allantoin + CO2 + Hydrogen peroxide  (cytosol)
   Genes: WP_068834713.1